A KEGG organism pathway
Organism: Hydrogenovibrio thermophilus (Prokaryotes > Bacteria > other Gammaproteobacteria > Hydrogenovibrio)
Genes are placed on KEGG's reference pathway by orthology. The organism may not use every step.

[Reaction sequence 1 (genes listed for only part of it)]
(1) D-Glucose 1-phosphate => UDP-glucose. UTP + D-Glucose 1-phosphate <=> Diphosphate + UDP-glucose (R00289, EC 2.7.7.9). Catalysed by UTP--glucose-1-phosphate uridylyltransferase: galU (EPV75_03685).
(2) UDP-glucose => Amylose. Reaction R00292. No gene is listed for this step.
(3) From the substrate of step 1: D-Glucose 1-phosphate => ADP-glucose. ATP + D-Glucose 1-phosphate <=> Diphosphate + ADP-glucose (R00948, EC 2.7.7.27). Catalysed by glucose-1-phosphate adenylyltransferase: glgC (EPV75_03155).
(4) ADP-glucose => Amylose. ADP-glucose + Amylose <=> ADP + Amylose (R02421, EC 2.4.1.21). Catalysed by starch synthase: glgA (EPV75_03175).
(5) Amylose <=> Starch (R02110, EC 2.4.1.18). Catalysed by 1,4-alpha-glucan branching enzyme: glgB (EPV75_03170).

[Reaction sequence 2]
(1) Starch => D-Glucose 1-phosphate. Starch + Orthophosphate <=> Amylose + D-Glucose 1-phosphate (R02111, EC 2.4.1.1). Catalysed by glycogen phosphorylase: EPV75_03180; 4-alpha-glucanotransferase: malQ (EPV75_03165).
(2) D-Glucose 1-phosphate <=> D-Glucose 6-phosphate (R08639, EC 5.4.2.2). Catalysed by phosphoglucomutase: EPV75_11205; phosphomannomutase / phosphoglucomutase: EPV75_10510.

[Further reactions]
D-Glucose 1-phosphate => CDP-glucose. CTP + D-Glucose 1-phosphate <=> Diphosphate + CDP-glucose (R00956, EC 2.7.7.33). Catalysed by glucose-1-phosphate cytidylyltransferase: rfbF (EPV75_08970).
D-Glucose => D-Glucose 6-phosphate. ATP + D-Glucose <=> ADP + D-Glucose 6-phosphate (R00299, EC 2.7.1.2). Catalysed by glucokinase: glk (EPV75_03150).
D-Glucose 6-phosphate <=> D-Fructose 6-phosphate (R00771, EC 5.3.1.9). Catalysed by glucose-6-phosphate isomerase: EPV75_03690.
Maltose => D-Glucose + Amylose. Amylose + n D-Glucose <=> n Maltose (R05196, EC 2.4.1.25). Catalysed by 4-alpha-glucanotransferase: malQ.
UDP-glucose => Sucrose 6'-phosphate. UDP-glucose + D-Fructose 6-phosphate <=> UDP + Sucrose 6'-phosphate (R00766, EC 2.4.1.14). Catalysed by sucrose-phosphate synthase: EPV75_09710.
Sucrose 6'-phosphate => Sucrose. Sucrose 6'-phosphate + H2O <=> Sucrose + Orthophosphate (R00805, EC 3.1.3.24). Catalysed by sucrose-6-phosphatase: EPV75_09715.
D-Fructose => D-Fructose 6-phosphate. ATP + D-Fructose <=> ADP + D-Fructose 6-phosphate (R00760, EC 2.7.1.4). Catalysed by fructokinase: EPV75_04970, EPV75_09720.
Sucrose <=> D-Fructose + D-Glucose 1-phosphate. Sucrose + Orthophosphate <=> D-Fructose + D-Glucose 1-phosphate (R00803, EC 2.4.1.7). Catalysed by sucrose phosphorylase: EPV75_04360.
Sucrose => D-Fructose + Amylose. Sucrose + Amylose <=> D-Fructose + Amylose (R01823, EC 2.4.1.4). Catalysed by amylosucrase: EPV75_09725.

Name of this pathway: Starch and sucrose metabolism - Hydrogenovibrio thermophilus
KEGG pathway htr00500
Class: Metabolism > Carbohydrate metabolism

[Modules complete in this genome]
Glycogen biosynthesis, glucose-1P => glycogen/starch (M00854)
